Protein homeostasis > ubiquitin-proteasome system > N-degron pathways > Pro/N-degron pathway > GID ubiquitination complex > component GID9
Citrus clementina, MapMan bin assignment (PLAZA 5.0)

Identifier: 19.2.1.3.1.9
Parent bin: Protein homeostasis > ubiquitin-proteasome system > N-degron pathways > Pro/N-degron pathway > GID ubiquitination complex

Genes assigned to this bin (1):
- LOC18044170 (protein MAEA homolog)
